Organism: Erigeron canadensis
Source: MapMan bin assignment (PLAZA 5.0)

Genes assigned to this bin (1):
- ECA236G3657

MapMan bin: Cell wall organisation > pectin > rhamnogalacturonan II > biosynthesis > 1,3-alpha-D-xylosyltransferase
Identifier: 21.3.3.1.1
Parent bin: Cell wall organisation > pectin > rhamnogalacturonan II > biosynthesis
